Organism: Eragrostis curvula
Source: MapMan bin assignment (PLAZA 5.0)

Alpha-type components (15):
EJB05_06348, EJB05_07572, EJB05_07823, EJB05_11294, EJB05_11306, EJB05_20634, EJB05_25345, EJB05_26570, EJB05_26627, EJB05_36014, EJB05_36754, EJB05_43708, EJB05_47730, EJB05_47779, EJB05_52169

Beta-type components (20):
EJB05_05048 EJB05_04652 EJB05_51425 EJB05_16134 EJB05_51365 EJB05_42369 EJB05_22054 EJB05_33143 EJB05_48079 EJB05_42358 EJB05_57305 EJB05_51578 EJB05_46375 EJB05_42221 EJB05_41686 EJB05_04493 EJB05_04482 EJB05_04669 EJB05_33132 EJB05_35139

MapMan bin: Protein homeostasis > ubiquitin-proteasome system > 26S proteasome > 20S core particle
Identifier: 19.2.5.1
Parent bin: Protein homeostasis > ubiquitin-proteasome system > 26S proteasome
Child terms with annotated genes: Protein homeostasis > ubiquitin-proteasome system > 26S proteasome > 20S core particle > alpha-type components (15); Protein homeostasis > ubiquitin-proteasome system > 26S proteasome > 20S core particle > beta-type components (20)
